BTK: predicted functional interactions
Reactome functional interaction network. Organism: Homo sapiens.

BTK has a predicted functional interaction (classifier score) with ABI3 (0.88), AIF1 (0.90), C1QA (0.91), C1QB (0.90), C1QC (0.89), C3AR1 (0.90), CCR1 (0.90), CCR2 (0.89), CCR5 (0.91), CD180 (0.91), CD19 (0.91), CD2 (0.90), CD247 (0.89), CD300A (0.88), CD37 (0.89), CD3E (0.89), CD3G (0.89), CD4 (0.89), CD84 (0.89), CLEC4A (0.91), CORO1A (0.93), CSF2RB (0.91), CYBB (0.90), FCGR1A (0.89), FCGR3A (0.90), FYB1 (0.88), GAB1 (0.88), GPR65 (0.90), HLA-DPA1 (0.88), HLA-DPB1 (0.89), HLA-DQA1 (0.89), IKZF1 (0.90), IL10RA (0.91), IL2RG (0.88), ITGAM (0.88), ITGB2 (0.89), JAK1 (0.91), JAML (0.89), KIT (0.91), KLHL6 (0.93), LAIR1 (0.88), LAPTM5 (0.88), LILRB1 (0.89), LILRB2 (0.89), LILRB4 (0.91), LST1 (0.88), LY86 (0.89), MNDA (0.91), MPEG1 (0.90), NCF1 (0.92), NLRC4 (0.88), PDGFRB (0.91), PLEK (0.94), PRKCB (0.92), PRKCQ (0.92), PRKD1 (0.88), PTPRC (0.90), RNASE6 (0.90), SAMSN1 (0.93), SASH3 (0.90), SCIMP (0.89), SH2D1A (0.88), SIGLEC10 (0.89), SIT1 (0.89), SLAMF1 (0.89), SLAMF6 (0.91), SPN (0.90), STAT5A (0.89), TASL (0.91), TLR7 (0.89), TLR8 (0.97), TNFAIP8L2 (0.89).